Organism: Euhalothece natronophila Z-M001, genome GCF_007904085.1 (Cyanobacteriota); 21 of 21 orthologous groups of one pathway present.

- RpsA, Ribosomal protein S1 (COG0539): FRE64_RS11070 (WP_146296202.1, 390 aa), FRE64_RS12165 (WP_146296489.1, 298 aa)
- RpsB, Ribosomal protein S2 (COG0052): FRE64_RS06845 (WP_146297302.1, 275 aa)
- RpsC, Ribosomal protein S3 (COG0092): FRE64_RS09240 (WP_146295795.1, 239 aa)
- RpsD, Ribosomal protein S4 or related protein (COG0522): FRE64_RS13205 (WP_146296654.1, 202 aa)
- RpsE, Ribosomal protein S5 (COG0098): FRE64_RS09290 (WP_146295807.1, 170 aa)
- RpsF, Ribosomal protein S6 (COG0360): FRE64_RS04270 (WP_146294819.1, 143 aa)
- RpsG, Ribosomal protein S7 (COG0049): FRE64_RS11640 (WP_146296397.1, 156 aa)
- RpsH, Ribosomal protein S8 (COG0096): FRE64_RS09275 (WP_146295804.1, 133 aa)
- RpsI, Ribosomal protein S9 (COG0103): FRE64_RS09350 (WP_146295819.1, 136 aa)
- RpsJ, Ribosomal protein S10 (COG0051): FRE64_RS11655 (WP_146296400.1, 105 aa)
- RpsK, Ribosomal protein S11 (COG0100): FRE64_RS09325 (WP_146295814.1, 130 aa)
- RpsL, Ribosomal protein S12 (COG0048): FRE64_RS11635 (WP_146296396.1, 123 aa)
- RpsM, Ribosomal protein S13 (COG0099): FRE64_RS09320 (WP_146295813.1, 127 aa)
- RpsN, Ribosomal protein S14 (COG0199): FRE64_RS13580 (WP_146296721.1, 100 aa)
- RpsO, Ribosomal protein S15P/S13E (COG0184): FRE64_RS01970 (WP_146294419.1, 89 aa)
- RpsP, Ribosomal protein S16 (COG0228): FRE64_RS10945 (WP_146296163.1, 82 aa)
- RpsQ, Ribosomal protein S17 (COG0186): FRE64_RS09255 (WP_146295800.1, 96 aa)
- RpsR, Ribosomal protein S18 (COG0238): FRE64_RS11515 (WP_146296355.1, 71 aa)
- RpsS, Ribosomal protein S19 (COG0185): FRE64_RS09230 (WP_146295791.1, 92 aa)
- RpsT, Ribosomal protein S20 (COG0268): FRE64_RS10770 (WP_146296106.1, 95 aa)
- RpsU, Ribosomal protein S21 (COG0828): FRE64_RS04355 (WP_146294834.1, 66 aa), FRE64_RS06345 (WP_146295182.1, 59 aa)

Pathway or system: Ribosome 30S subunit.
